Aminoacyl-tRNA synthetases in Solidesulfovibrio magneticus RS-1

Genome GCF_000010665.1 (Thermodesulfobacteriota); 23 of 26 orthologous groups present.

- AlaS, Alanyl-tRNA synthetase (COG0013; EC 6.1.1.7): DMR_RS20385 (WP_015862940.1, 880 aa)
- AsnS, Aspartyl/asparaginyl-tRNA synthetase (COG0017; EC 6.1.1.22): DMR_RS09530 (WP_173362493.1, 460 aa)
- ArgS, Arginyl-tRNA synthetase (COG0018; EC 6.1.1.19): DMR_RS11125 (WP_015861003.1, 551 aa)
- AspS, Aspartyl-tRNA synthetase (COG0173; EC 6.1.1.12): DMR_RS00140 (WP_043599735.1, 601 aa)
- CysS, Cysteinyl-tRNA synthetase (COG0215; EC 6.1.1.16): DMR_RS11055 (WP_015860989.1, 485 aa), DMR_RS14650 (WP_015861722.1, 773 aa)
- GatA, Asp-tRNAAsn/Glu-tRNAGln amidotransferase A subunit or related amidase (COG0154; EC 6.3.5.7): DMR_RS08125 (WP_015860423.1, 488 aa)
- GatB, Asp-tRNAAsn/Glu-tRNAGln amidotransferase B subunit (COG0064): DMR_RS15025 (WP_015861785.1, 476 aa)
- GatC, Asp-tRNAAsn/Glu-tRNAGln amidotransferase C subunit (COG0721): DMR_RS08130 (WP_015860425.1, 94 aa)
- GlyS, Glycyl-tRNA synthetase beta subunit (COG0751; EC 6.1.1.14): DMR_RS09870 (WP_015860762.1, 697 aa)
- GlyQ, Glycyl-tRNA synthetase alpha subunit (COG0752; EC 6.1.1.14): DMR_RS09865 (WP_015860761.1, 290 aa)
- HisS, Histidyl-tRNA synthetase (COG0124; EC 6.1.1.21): DMR_RS00135 (WP_012749611.1, 421 aa)
- IleS, Isoleucyl-tRNA synthetase (COG0060; EC 6.1.1.5): DMR_RS10550 (WP_015860891.1, 940 aa)
- LeuS, Leucyl-tRNA synthetase (COG0495; EC 6.1.1.4): DMR_RS02110 (WP_012750030.1, 837 aa)
- LysU, Lysyl-tRNA synthetase (class II) (COG1190; EC 6.1.1.6): DMR_RS18065 (WP_232502829.1, 536 aa)
- MetG, Methionyl-tRNA synthetase (COG0143; EC 6.1.1.10): DMR_RS03890 (WP_012750370.1, 651 aa)
- PheS, Phenylalanyl-tRNA synthetase alpha subunit (COG0016; EC 6.1.1.20): DMR_RS04805 (WP_015859783.1, 347 aa)
- PheT, Phenylalanyl-tRNA synthetase beta subunit (COG0072; EC 6.1.1.20): DMR_RS04810 (WP_015859784.1, 801 aa)
- ProS, Prolyl-tRNA synthetase (COG0442; EC 6.1.1.15): DMR_RS11640 (WP_015861106.1, 575 aa)
- SerS, Seryl-tRNA synthetase (COG0172; EC 6.1.1.11): DMR_RS01705 (WP_012749952.1, 429 aa)
- TrpS, Tryptophanyl-tRNA synthetase (COG0180; EC 6.1.1.2): DMR_RS14580 (WP_015861709.1, 335 aa)
- TyrS, Tyrosyl-tRNA synthetase (COG0162; EC 6.1.1.1): DMR_RS02290 (WP_012750064.1, 425 aa)
- ThrS, Threonyl-tRNA synthetase (COG0441; EC 6.1.1.3): DMR_RS04785 (WP_015859780.1, 647 aa)
- ValS, Valyl-tRNA synthetase (COG0525; EC 6.1.1.9): DMR_RS00830 (WP_012749786.1, 888 aa)
Not found in this genome: GRS1 (COG0423), LysS (COG1384), SepRS (COG2024)
